Pathway: Homologous recombination - Halodesulfurarchaeum formicicum HTSR1
KEGG pathway halh03440
Organism: Halodesulfurarchaeum formicicum HTSR1 (Prokaryotes > Archaea > Methanobacteriota > Halodesulfurarchaeum)
The steps and any description are KEGG's general ones. This genome's genes are matched to them by orthology.
Class: Genetic Information Processing > Replication and repair

Genes:
* HTSR_0058: phosphoesterase RecJ domain-containing protein [K07462; EC 3.1.-.-]
* HTSR_1782: replication factor A [K07466]
